Protein lipoylation via endogenous pathway in Pollutimonas nitritireducens

Class: Protein modification. Proteins placed by automatic annotation (unreviewed entries).

Sub-pathway: protein N(6)-(lipoyl)lysine from octanoyl-[acyl-carrier-protein]
Step 1 of 2: lipoyl(octanoyl) transferase (EC 2.3.1.181). Genes: lipB (CR155_06955, A0A2N4UHJ7)
  octanoyl-[ACP] + L-lysyl-[protein] = N(6)-octanoyl-L-lysyl-[protein] + holo-[ACP] + H(+) [RHEA:17665]
Step 2 of 2: lipoyl synthase (EC 2.8.1.8). Genes: lipA (CR155_06945, A0A2N4UHR7)
  [[Fe-S] cluster scaffold protein carrying a second [4Fe-4S](2+) cluster] + N(6)-octanoyl-L-lysyl-[protein] + 2 oxidized [2Fe-2S]-[ferredoxin] + 2 S-adenosyl-L-methionine + 4 H(+) = [[Fe-S] cluster scaffold protein] + N(6)-[(R)-dihydrolipoyl]-L-lysyl-[protein] + 4 Fe(3+) + 2 hydrogen sulfide + 2 5'-deoxyadenosine + 2 L-methionine + 2 reduced [2Fe-2S]-[ferredoxin] [RHEA:16585]
